A KEGG organism pathway
Organism: Sulfurimonas lithotrophica (Prokaryotes > Bacteria > Campylobacterota > Sulfurimonas)
The steps and any description are KEGG's general ones. This genome's genes are matched to them by orthology.

Reactions
L-Tyrosine <=> 3-(4-Hydroxyphenyl)pyruvate. L-Tyrosine + 2-Oxoglutarate <=> 3-(4-Hydroxyphenyl)pyruvate + L-Glutamate (R00734, EC 2.6.1.1, 2.6.1.9). Catalysed by aspartate aminotransferase: FJR48_06170; histidinol-phosphate aminotransferase: FJR48_02750.
Prephenate => 3-(4-Hydroxyphenyl)pyruvate. Prephenate + NAD+ <=> 3-(4-Hydroxyphenyl)pyruvate + CO2 + NADH + H+ (R01728, EC 1.3.1.12). Catalysed by prephenate dehydrogenase: FJR48_04875.

This pathway is Novobiocin biosynthesis - Sulfurimonas lithotrophica.
KEGG pathway sulg00401
Class: Metabolism > Biosynthesis of other secondary metabolites
